Bacterial cellulose biosynthesis in Achromobacter insolitus

Class: Glycan metabolism. Proteins placed by automatic annotation (unreviewed entries).

Other members. Genes: LMG6000_05524 (A0A6S7F8F7)
